RNA polymerase - Thermococcus onnurineus
KEGG pathway ton03020
Organism: Thermococcus onnurineus (Prokaryotes > Archaea > Methanobacteriota > Thermococcus)
Derived from the reference map by orthology, which does not show that the pathway is active here.
Class: Genetic Information Processing > Transcription

## Genes
  TON_0217: Subunit B of DNA-dependent RNA polymerase [K13798; EC 2.7.7.6]
  TON_0218: Subunit A' of DNA-dependent RNA polymerase [K03041; EC 2.7.7.6]
  TON_0219: DNA-directed RNA polymerase, subunit A'' [K03042; EC 2.7.7.6]
  TON_0105: DNA-directed RNA polymerase, subunit D [K03047; EC 2.7.7.6]
  TON_0379: DNA-directed RNA polymerase, subunit L [K03056; EC 2.7.7.6]
  TON_1913: DNA-directed RNA polymerase, subunit E' [K03049; EC 2.7.7.6]
  TON_0407: DNA-directed RNA polymerase, subunit F [K03051; EC 2.7.7.6]
  TON_0216: DNA-directed RNA polymerase, subunit H [K03053; EC 2.7.7.6]
  TON_0110: rpoK DNA-directed RNA polymerase, subunit K [K03055; EC 2.7.7.6]
  TON_0109: DNA-directed RNA polymerase subunit N [K03058; EC 2.7.7.6]
  TON_0454: DNA-directed RNA polymerase, subunit P [K03059; EC 2.7.7.6]
